Class I MHC mediated antigen processing & presentation

Organism: Caenorhabditis elegans
Source: Reactome R-CEL-983169; GO: antigen processing and presentation of peptide antigen via MHC class I (GO:0002474)

Inferred computationally, by protein orthology, from the curated human pathway; names of forms and residue numbers follow that pathway's proteins.

References, PMID: 8717519, 18641646, 12495737, 17145306, 18243674, 18926908, 17055423

Parent pathway: Adaptive Immune System
Contains the pathways:
- Antigen processing-Cross presentation
- Antigen Presentation: Folding, assembly and peptide loading of class I MHC
- Antigen processing: Ub, ATP-independent proteasomal degradation
- Antigen processing: Ubiquitination & Proteasome degradation

Participating genes (sub-pathways included) (160): AC3.5, C10E2.2, C14B1.3, C17H11.6, F32B4.5, F46G10.1, F49B2.6, F49H12.3, F52C6.3, F56D2.2, F59F3.6, R03G8.6, T16G12.1, T23G5.3, VM106R.1, Y42A5A.1, Y47G6A.14, Y48G1C.12, Y49F6B.9, Y53G8AR.5, Y53G8AR.8, Y54E10A.11, Y57A10A.31, Y67D8C.9, Y71F9AL.10, Y71H2AM.3, Y92H12A.2, apc-1, apc-11, apc-2, ari-2, atg-7, chn-1, cul-1, cul-2, cul-3, cul-5, dcaf-1, dre-1, eel-1, elb-1, elc-1, emb-27, emb-30, etc-1, fbxl-1, fbxl-3, fem-1, frm-5.2, fzr-1, fzy-1, gfi-3, gldi-1, glo-4, haf-2, haf-4, haf-9, hecw-1, herc-1, ikb-1, kel-20, lep-2, let-70, lis-1, lrch-1, madd-2, mask-1, mat-1, mat-3, mec-15, mex-3, mfb-1, mgrn-1, mib-1, mlt-2, mpz-1, oxi-1, pam-1, pas-1, pas-2, pas-3, pas-4, pas-5, pas-6, pat-2, pat-3, pbs-1, pbs-2, pbs-3, pbs-4, pbs-5, pbs-7, pdr-1, psme-3, rbpl-1, rbx-1, rbx-2, rfl-1, rpn-1, rpn-11, rpn-12, rpn-13, rpn-2, rpn-3, rpn-5, rpn-6.1, rpn-7, rpn-8, rpn-9, rpt-1, rpt-2, rpt-3, rpt-4, rpt-5, rpt-6, sar-1, sec-23, sec-24.1, sec-24.2, siah-1, skpt-1, skr-1, sli-1, spsb-1, spsb-2, swah-1, tag-30, tpp-2, trp-4, trul-1, uba-1, uba-5, ubc-1, ubc-13, ubc-14, ubc-16, ubc-18, ubc-20, ubc-22, ubc-24, ubc-25, ubc-26, ubc-3, ubc-6, ubc-7, ubc-8, ubq-1, ubq-2, ubr-1, ubr-4, uev-1, ufl-1, unc-44, unk-1, vhl-1, wdr-12, wdr-5.2, wdr-5.3, wwp-1, ztf-23